# Proteasome - Pyrococcus abyssi
KEGG pathway pab03050
Organism: Pyrococcus abyssi (Prokaryotes > Archaea > Methanobacteriota > Pyrococcus)
Genes are placed on KEGG's reference pathway by orthology. The organism may not use every step.
Class: Genetic Information Processing > Folding, sorting and degradation

Genes
  PAB2233: 26S protease regulatory subunit 4 [K03420]
  psmA (PAB0417): psmA proteasome, subunit alpha (EC 3.4.99.46) [K03432; EC 3.4.25.1]
  PAB1867: psmB-like proteasome, subunit beta [K03433; EC 3.4.25.1]
  PAB2199: psmB proteasome, subunit beta [K03433; EC 3.4.25.1]
